ophthalmate biosynthesis

Organism: Zea mays CML69
Source: MaizeGDB_E2P2_CML69 E2P2 pathway table (computationally predicted pathway/genome database)

Identifier: PWY-8043
Synonyms: ophthalmic acid biosynthesis
Pathway class: Other Biosynthesis
Linked pathways: 2-oxobutanoate -> L-cystathionine + H2O => L-cysteine + 2-oxobutanoate + ammonium
Expected taxonomic range: Eukaryota; Cyanobacteriota
Expected taxonomic range: Eukaryota; Cyanobacteriota
References: PMID 16608839, 13572330, 13522597, 4772629, 5927446, 27827456, 637852, 6721150, 26713511, 29413907, 27426274, 29352090

Summary (from the reference record of this pathway):
Ophthalmate is a tripeptide analog of glutathione in which the L-cysteine group is replaced by (S)-2-aminobutanoate. It was first discovered during the study of peptides present in calf lens, and was named based on its presence in that tissue [PMID 13471529]. The exact structure was reported in 1958 [PMID 13522597]. The similarity in the structures of ophthalmate and glutathione prompted the suggestion that the two share the same biosynthetic pathway. Indeed, incubation of L-glutamate, (S)-2-aminobutanoate, and glycine in the presence of ATP and lens extract resulted in the biosynthesis of ophthalmate. The authors noted that this process consisted of two enzymatic reactions, and that at least one of the enzymes also participated in glutathione biosynthesis [PMID 13572330]. In a different study of the bovine lens, radioactivity from labeled L-glutamate was found in ophthalmate, supporting the proposed pathway [PMID 4772629]. While both glutathione and ophthalmate are produced by the enzymes, production of the former is usually much more significant. A study with rabbit lens found that the rate of glutathione formation under normal conditions was more than 40 fold higher than that of ophthalmate [PMID 5927446]. In addition to L-glutamate, the second input of the pathway is (S)-2-aminobutanoate. This compound has been shown to be produced from 2-oxobutanoate by a number of aminotransferases, such as aspartate aminotransferase 1 [PMID 27827456]. 2-oxobutanoate is produced by many enzymes, but the main source is belived to be EC 4.4.1.1, cystathionine γ-lyase, which is involved in L-cysteine production [PMID 27827456]. Later studies have shown that production of ophthalmate is not limited to the lens. Studies with mouse have shown synthesis taking place in the liver and the kidney [PMID 637852]. Ophthalmate was also detected in liver and brain of higher animals [PMID 6721150]. More recent work has shown that ophthalmate production is not limited to mammals. It was first discovered that both ophthalmate and norophthalmate form and accumulate in the model cyanobacterium Synechocystis sp. PCC 6803 that has been stressed by glucose [PMID 26713511]. It was later announced that both compounds are produced in all plants [PMID 29413907]. Since conjugation with glutathione is one of the main pathways for the detoxification of reactive metabolites in the liver, depletion of glutathione concentration is a sign of oxidative stress. However, glutathione concentration is difficult to measure directly due to its instability. As the first enzyme of the pathway, EC 6.3.2.2, glutamate—cysteine ligase, is inhibited by glutathione, ophthalmate production is expected to be reversibly correlated to glutathione concentration and thus the serum concentration of ophthalmate has been suggested as a sensitive indicator of hepatic glutathione depletion and oxidative stress [PMID 16608839]. Later work suggested that ophthalmate concentration on its own is not a reliable marker since additional information about the L-methionine status of the system is needed in order to relate it uniquely to the intracellular glutathione concentration. However, when ophthalmate concentration is measured simultaneously with 5-oxo-L-proline concentration, a direct inference of the glutathione concentration can be made [PMID 21888969, 23632663]. An Escherichia coli ΔyggS mutant, which accumulates large amounts of 2-oxobutanoate and (S)-2-aminobutanoate, has been found to produce large amounts of ophthalmate [PMID 27426274]. Further modifications, which included overexpressing gshA and gshB, modifying GshA to avoid inhibition by GSH, and eliminating the catabolic enzyme γ-glutamyltranspeptidase, which can catabolize ophthalmate, resulted in a strain that produces 277 μmol ophthalmate per liter in 24 h [PMID 29352090].

Steps:
1. L-glutamate + 2-oxobutanoate <=> (S)-2-aminobutanoate + 2-oxoglutarate (EC 2.6.1.-; RXN-20408)
   no enzyme is linked to this step in the database
2. L-glutamate + (S)-2-aminobutanoate + ATP => γ-L-glutamyl-(S)-2-aminobutanoate + ADP + phosphate + H+ (EC 6.3.2.2; RXN-20400)
   enzyme: glutamate--cysteine ligase, encoded by Zm00020ab269210, Zm00020ab360000
3. glycine + γ-L-glutamyl-(S)-2-aminobutanoate + ATP => ophthalmate + ADP + phosphate + H+ (EC 6.3.2.3; RXN-20401)
   enzyme: glutathione synthase, encoded by Zm00020ab116080, Zm00020ab116250, Zm00020ab139240, Zm00020ab400890

Genes (6): Zm00020ab269210, Zm00020ab360000, Zm00020ab116080, Zm00020ab116250, Zm00020ab139240, Zm00020ab400890
